Tricarboxylic acid cycle in Colletotrichum fioriniae PJ7

Class: Carbohydrate metabolism. Proteins placed by automatic annotation (unreviewed entries).

Sub-pathway: succinate from succinyl-CoA (ligase route)
Step 1 of 1: succinate--CoA ligase (ADP-forming) (EC 6.2.1.5). Genes: CFIO01_04019 (A0A010QLT5), CFIO01_08249 (A0A010S728)
  succinate + ATP + CoA = succinyl-CoA + ADP + phosphate [RHEA:17661]

Sub-pathway: fumarate from succinate (eukaryal route)
Step 1 of 1: succinate dehydrogenase (EC 1.3.5.1). Genes: CFIO01_08611 (A0A010RP77), CFIO01_08610 (A0A010S5A8)
  a quinone + succinate = fumarate + a quinol [RHEA:40523]

Not placed at a step:
Other members. Genes: CFIO01_02413 (A0A010QXE9), CFIO01_01932 (A0A010R9Q5)
